Pathway: Fluorobenzoate degradation - Rhodovastum atsumiense
KEGG pathway rap00364
Organism: Rhodovastum atsumiense (Prokaryotes > Bacteria > Alphaproteobacteria > Rhodovastum)
Genes are placed on KEGG's reference pathway by orthology. The organism may not use every step.
Class: Metabolism > Xenobiotics biodegradation and metabolism

Reactions
  5-Fluoromuconolactone => 2-Maleylacetate. 5-Fluoromuconolactone + H2O <=> 2-Maleylacetate + Hydrofluoric acid (R08120, EC 3.1.1.45). Catalysed by carboxymethylenebutenolidase: RHOA_1754, RHOA_6160.
  4-Fluoromuconolactone => 2-Maleylacetate. 4-Fluoromuconolactone + H2O <=> 2-Maleylacetate + Hydrofluoric acid (R08121, EC 3.1.1.45). Catalysed by carboxymethylenebutenolidase: RHOA_1754, RHOA_6160.
